Butanoate metabolism - Tachysurus vachellii
KEGG pathway tvc00650
Organism: Tachysurus vachellii (Eukaryotes > Animals > Fishes > Siluriformes)
Derived from the reference map by orthology, which does not show that the pathway is active here.
Class: Metabolism > Carbohydrate metabolism

GABA (gamma-Aminobutyrate) shunt (module M00027, complete in this genome)
(1) L-Glutamate => 4-Aminobutanoate. L-Glutamate <=> 4-Aminobutanoate + CO2 (R00261, EC 4.1.1.15). Catalysed by glutamate decarboxylase: gad3 (132848013), gad1b (132844225), gad1a (132850674), gad2 (132845240).
(2) 4-Aminobutanoate <=> Succinate semialdehyde. 4-Aminobutanoate + 2-Oxoglutarate <=> Succinate semialdehyde + L-Glutamate (R01648, EC 2.6.1.19). Catalysed by 4-aminobutyrate aminotransferase / (S)-3-amino-2-methylpropionate transaminase: abat (132861258).
(3) Succinate semialdehyde => Succinate. Succinate semialdehyde + NAD+ + H2O <=> Succinate + NADH + H+ (R00713, EC 1.2.1.24). Catalysed by succinate-semialdehyde dehydrogenase: aldh5a1 (132845660).

Ketone body biosynthesis, acetyl-CoA => acetoacetate/3-hydroxybutyrate/acetone (module M00088, partly present)
(1) Acetyl-CoA <=> Acetoacetyl-CoA. 2 Acetyl-CoA <=> CoA + Acetoacetyl-CoA (R00238, EC 2.3.1.9). Catalysed by acetyl-CoA C-acetyltransferase: acat2 (132843210), acat1 (132863438).
(2) Acetoacetyl-CoA + Acetyl-CoA => (S)-3-Hydroxy-3-methylglutaryl-CoA. (S)-3-Hydroxy-3-methylglutaryl-CoA + CoA <=> Acetyl-CoA + H2O + Acetoacetyl-CoA (R01978, EC 2.3.3.10). Catalysed by hydroxymethylglutaryl-CoA synthase: hmgcs1 (132863260).
(3) (S)-3-Hydroxy-3-methylglutaryl-CoA => Acetoacetate + Acetyl-CoA. (S)-3-Hydroxy-3-methylglutaryl-CoA <=> Acetyl-CoA + Acetoacetate (R01360, EC 4.1.3.4). Catalysed by hydroxymethylglutaryl-CoA lyase: hmgcl (132851939).
(4) Acetoacetate <=> (R)-3-Hydroxybutanoate. (R)-3-Hydroxybutanoate + NAD+ <=> Acetoacetate + NADH + H+ (R01361, EC 1.1.1.30). Catalysed by 3-hydroxybutyrate dehydrogenase: bdh1 (132845540).
(5) From the product of step 3: Acetoacetate => Acetone. Reaction R01366. No gene is listed for this step.

Further reactions
  Acetoacetate <=> Acetoacetyl-CoA. Succinyl-CoA + Acetoacetate <=> Succinate + Acetoacetyl-CoA (R00410, EC 2.8.3.5). Catalysed by 3-oxoacid CoA-transferase: oxct1a (132853893).
  Acetoacetate => Acetoacetyl-CoA. ATP + Acetoacetate + CoA <=> AMP + Diphosphate + Acetoacetyl-CoA (R01357, EC 6.2.1.16). Catalysed by acetoacetyl-CoA synthetase: aacs (132854942).
  Butanoyl-CoA => Crotonoyl-CoA. Butanoyl-CoA + FAD <=> FADH2 + Crotonoyl-CoA (R01175, EC 1.3.8.1). Catalysed by butyryl-CoA dehydrogenase: acads (132863296).
  Butanoic acid => Butanoyl-CoA. ATP + Butanoic acid + CoA <=> AMP + Diphosphate + Butanoyl-CoA (R01176, EC 6.2.1.2). Catalysed by medium-chain acyl-CoA synthetase: acsm3 (132846980).
  Crotonoyl-CoA <=> (S)-3-Hydroxybutanoyl-CoA. (S)-3-Hydroxybutanoyl-CoA <=> Crotonoyl-CoA + H2O (R03026, EC 4.2.1.17). Catalysed by enoyl-CoA hydratase: echs1 (132847417); enoyl-CoA hydratase / 3-hydroxyacyl-CoA dehydrogenase / 3,2-trans-enoyl-CoA isomerase: ehhadh (132850513); enoyl-CoA hydratase / long-chain 3-hydroxyacyl-CoA dehydrogenase: hadhaa (132855051), hadhab (132852655).
  (S)-3-Hydroxybutanoyl-CoA <=> Acetoacetyl-CoA. (S)-3-Hydroxybutanoyl-CoA + NAD+ <=> Acetoacetyl-CoA + NADH + H+ (R01975, EC 1.1.1.35). Catalysed by 3-hydroxyacyl-CoA dehydrogenase: hadh (132847604); enoyl-CoA hydratase / 3-hydroxyacyl-CoA dehydrogenase / 3,2-trans-enoyl-CoA isomerase: ehhadh.
  2-Oxoglutarate => 2-Hydroxyglutarate. 2-Hydroxyglutarate + FAD <=> 2-Oxoglutarate + FADH2 (R03534, EC 1.1.99.2). Catalysed by 2-hydroxyglutarate dehydrogenase: l2hgdh (132846827).

Compounds on the reference map, across all species
Pyruvate; Acetyl-CoA; L-Glutamate; 2-Oxoglutarate; Succinate; Succinyl-CoA; Fumarate; Methanol; Butanoyl-CoA; Acetoacetate; Acetone; Succinate semialdehyde; Butanoic acid; Acetoacetyl-CoA; 4-Aminobutanoate; (S)-3-Hydroxy-3-methylglutaryl-CoA; (R)-Malate; Diacetyl; (R)-Acetoin; Crotonoyl-CoA; 4-Hydroxybutanoic acid; (R)-3-Hydroxybutanoate; (S)-3-Hydroxybutanoyl-CoA; Maleic acid; Butanal; (S)-Acetoin; Propan-2-ol; Vinylacetyl-CoA; Glutaconyl-1-CoA; Butanoylphosphate; 2-Hydroxyglutarate; (R,R)-Butane-2,3-diol; (S,S)-Butane-2,3-diol; 2-Hydroxyglutaryl-CoA; (R)-3-Hydroxybutanoyl-CoA; (R)-3-((R)-3-Hydroxybutanoyloxy)butanoate; (S)-2-Acetolactate; 1-Butanol; Poly-beta-hydroxybutyrate; 3-Butynoate; 3-Butyn-1-al; 3-Butyn-1-ol; 4-Hydroxybutyryl-CoA; Methyl acetate; meso-2,3-Butanediol; Propane; Butane

Modules complete in this genome
  GABA (gamma-Aminobutyrate) shunt (M00027)

Related pathways
  Glycolysis / Gluconeogenesis; Citrate cycle (TCA cycle); Alanine, aspartate and glutamate metabolism; Arginine and proline metabolism; Pyruvate metabolism; Vitamin B6 metabolism
